Dimethylallyl diphosphate biosynthesis in Cercopithifilaria johnstoni

Class: Isoprenoid biosynthesis. Proteins placed by automatic annotation (unreviewed entries).

Sub-pathway: dimethylallyl diphosphate from isopentenyl diphosphate
Step 1 of 1: isopentenyl-diphosphate Delta-isomerase (EC 5.3.3.2). Genes: CJOHNSTONI_LOCUS6276 (A0A8J2PUK4)
  isopentenyl diphosphate = dimethylallyl diphosphate [RHEA:23284]
